A KEGG organism pathway
Organism: Oxalobacter formigenes (Prokaryotes > Bacteria > Betaproteobacteria > Oxalobacter)
Derived from the reference map by orthology, which does not show that the pathway is active here.

## Reactions
* Phenylpyruvate <=> L-Phenylalanine. L-Phenylalanine + 2-Oxoglutarate <=> Phenylpyruvate + L-Glutamate (R00694, EC 2.6.1.57, 2.6.1.9). Catalysed by histidinol-phosphate aminotransferase: hisC2 (BRW83_0190), hisC (BRW83_2210); aromatic-amino-acid transaminase: tyrB (BRW83_1056).
* D-Phenylalanine => Phenylpyruvate. D-Phenylalanine + H2O + Quinone <=> Phenylpyruvate + Ammonia + Hydroquinone (R01374, EC 1.4.5.1). Catalysed by D-amino-acid dehydrogenase: dadA (BRW83_0475).

Name of this pathway: Phenylalanine metabolism - Oxalobacter formigenes
KEGG pathway ofo00360
Class: Metabolism > Amino acid metabolism
